RNA biosynthesis > RNA polymerase II-dependent transcription > transcription elongation > SPT6-IWS1 transcription elongation complex > component SPT6
Dioscorea dumetorum, MapMan bin assignment (PLAZA 5.0)

Identifier: 15.3.5.4.1
Parent bin: RNA biosynthesis > RNA polymerase II-dependent transcription > transcription elongation > SPT6-IWS1 transcription elongation complex

Genes assigned to this bin (3):
- DDU524G0287
- DDU099G0002
- DDU093G0009
